Organism: Triticum aestivum
Source: MapMan bin assignment (PLAZA 5.0)

Subgroup 1 (6):
- LOC123078596 (serine/threonine-protein kinase par-4)
- LOC123070162 (mitogen-activated protein kinase kinase kinase 7)
- LOC123148785 (uncharacterized LOC123148785)
- LOC123069932 (uncharacterized LOC123069932)
- LOC123183297 (mitogen-activated protein kinase kinase kinase 7)
- LOC123061517 (mitogen-activated protein kinase kinase kinase 13-A)

Subgroup 2 (3):
LOC123163850, LOC123157205, LOC123149584

Subgroup 3 (3):
- LOC123061269 (protein kinase and PP2C-like domain-containing protein)
- LOC123071242 (protein kinase and PP2C-like domain-containing protein)
- LOC123078332 (protein kinase and PP2C-like domain-containing protein)

MapMan bin: Protein modification > phosphorylation > TKL protein kinase superfamily > MLK protein kinase families
Identifier: 18.4.1.31
Parent bin: Protein modification > phosphorylation > TKL protein kinase superfamily
Child terms with annotated genes: Protein modification > phosphorylation > TKL protein kinase superfamily > MLK protein kinase families > protein kinase (MLK-I) (6); Protein modification > phosphorylation > TKL protein kinase superfamily > MLK protein kinase families > protein kinase (MLK-II) (3); Protein modification > phosphorylation > TKL protein kinase superfamily > MLK protein kinase families > protein kinase (MLK-PP2C) (3)
